L-lysine degradation via saccharopine pathway in Larkinella knui

Class: Amino-acid degradation. Proteins placed by automatic annotation (unreviewed entries).

Sub-pathway: glutaryl-CoA from L-lysine
Step 6 of 6: dihydrolipoyllysine-residue succinyltransferase (EC 2.3.1.61). Genes: odhB (EHT87_10780, A0A3P1CNY8)
  N(6)-[(R)-dihydrolipoyl]-L-lysyl-[protein] + succinyl-CoA = N(6)-[(R)-S(8)-succinyldihydrolipoyl]-L-lysyl-[protein] + CoA [RHEA:15213]
